Translation factors in Algoriphagus sanaruensis M8-2

Genome GCF_001593605.1 (Bacteroidota); 12 of 21 orthologous groups present.

- SUI1, Translation initiation factor 1 (eIF-1/SUI1) (COG0023): AO498_RS09920 (WP_067546769.1, 117 aa)
- TufA, Translation elongation factor EF-Tu, a GTPase (COG0050): AO498_RS05450 (WP_067544555.1, 395 aa)
- Pth, Peptidyl-tRNA hydrolase (COG0193; EC 3.1.1.29): AO498_RS06540 (WP_067544945.1, 186 aa)
  an N-acyl-L-alpha-aminoacyl-tRNA + H2O = an N-acyl-L-amino acid + a tRNA + H(+)
- PrfA, Protein chain release factor RF1 (COG0216): AO498_RS04030 (WP_067544027.1, 357 aa)
- Efp, Translation elongation factor P (EF-P)/translation initiation factor 5A (eIF-5A) (COG0231): AO498_RS09435 (WP_067546524.1, 187 aa)
- Tsf, Translation elongation factor EF-Ts (COG0264): AO498_RS00280 (WP_067542092.1, 276 aa)
- InfC, Translation initiation factor IF-3 (COG0290): AO498_RS11950 (WP_067547859.1, 185 aa)
- InfA, Translation initiation factor IF-1 (COG0361): AO498_RS05635 (WP_009183359.1, 72 aa)
- FusA, Translation elongation factor EF-G, a GTPase (COG0480): AO498_RS05515 (WP_067544569.1, 705 aa)
- InfB, Translation initiation factor IF-2, a GTPase (COG0532): AO498_RS01655 (WP_067542843.1, 955 aa)
- PrfB, Protein chain release factor PrfB (COG1186): AO498_RS11020 (WP_067547383.1, 139 aa), AO498_RS12305 (WP_102135918.1, 367 aa)
- PrfC, Peptide chain release factor RF-3 (COG4108): AO498_RS00735 (WP_067542338.1, 526 aa)
Not found in this genome: SUI2 (COG1093), GCD2 (COG1184), eRF1 (COG1503), GCD7 (COG1601), TIF6 (COG1976), EFB1 (COG2092), SelB (COG3276), TEF1 (COG5256), GCD11 (COG5257)
